Ligand: PCDHB3
Organism: Equus caballus

Receptors in cell-cell communication lists:
PCDHB3: listed by ConnectomeDB2025; inferred from the human pair; PMID 25171406